DNA replication - Pectobacterium carotovorum subsp. carotovorum PCC21
KEGG pathway pcc03030
Organism: Pectobacterium carotovorum subsp. carotovorum PCC21 (Prokaryotes > Bacteria > Enterobacteria > Pectobacterium)
The steps and any description are KEGG's general ones. This genome's genes are matched to them by orthology.
Class: Genetic Information Processing > Replication and repair

Genes:
PCC21_018440: DNA polymerase III subunit theta [K02345; EC 2.7.7.7]
PCC21_031710: DNA polymerase III subunit epsilon [K02342; EC 2.7.7.7]
PCC21_009890: DNA polymerase III, alpha subunit [K02337; EC 2.7.7.7]
PCC21_011090: hypothetical protein [K02343; EC 2.7.7.7]
PCC21_026060: DNA polymerase III subunit delta' [K02341; EC 2.7.7.7]
PCC21_012090: DNA polymerase III subunit delta [K02340; EC 2.7.7.7]
PCC21_006430: DNA polymerase III subunit psi [K02344; EC 2.7.7.7]
PCC21_004010: DNA-directed DNA polymerase [K02339; EC 2.7.7.7]
PCC21_042040: hypothetical protein [K02338; EC 2.7.7.7]
PCC21_034890: replicative DNA helicase [K02314; EC 5.6.2.3]
PCC21_005740: DNA primase (bacterial type) [K02316; EC 2.7.7.101]
PCC21_035070: single-strand DNA-binding protein [K03111]
PCC21_031720: ribonuclease H [K03469; EC 3.1.26.4]
PCC21_009880: ribonuclease HII [K03470; EC 3.1.26.4]
PCC21_000060: DNA polymerase I [K02335; EC 2.7.7.7]
PCC21_000280: DNA ligase (NAD(+)) [K01972; EC 6.5.1.2]
PCC21_034070: DNA ligase, NAD-dependent [K01972; EC 6.5.1.2]
